Proteasome - Hoyosella subflava
KEGG pathway asd03050
Organism: Hoyosella subflava (Prokaryotes > Bacteria > Actinomycetota > Hoyosella)
Derived from the reference map by orthology, which does not show that the pathway is active here.
Class: Genetic Information Processing > Folding, sorting and degradation

[Genes]
  AS9A_2006: Proteasome-associated ATPase [K13527]
  prcA (AS9A_2010): Proteasome [K03432; EC 3.4.25.1]
  prcB (AS9A_2009): Proteasome [K03433; EC 3.4.25.1]
